L-arginine biosynthesis in Chlorobium limicola

Class: Amino-acid biosynthesis. Proteins placed by automatic annotation (unreviewed entries).

Sub-pathway: L-arginine from L-ornithine and carbamoyl phosphate
Step 2 of 3: argininosuccinate synthase (EC 6.3.4.5). Genes: argG (ASB62_09435, A0A101J5B0)
  L-citrulline + L-aspartate + ATP = 2-(N(omega)-L-arginino)succinate + AMP + diphosphate + H(+) [RHEA:10932]
Step 3 of 3: argininosuccinate lyase (EC 4.3.2.1). Genes: argH (ASB62_09440, A0A117MJ82)
  2-(N(omega)-L-arginino)succinate = fumarate + L-arginine [RHEA:24020]

Sub-pathway: N(2)-acetyl-L-ornithine from L-glutamate
Step 1 of 4: amino-acid N-acetyltransferase (EC 2.3.1.1); glutamate N-acetyltransferase (EC 2.3.1.35). Genes: argJ (ASB62_09415, A0A101J537)
  L-glutamate + acetyl-CoA = N-acetyl-L-glutamate + CoA + H(+) [RHEA:24292]
  N(2)-acetyl-L-ornithine + L-glutamate = N-acetyl-L-glutamate + L-ornithine [RHEA:15349]
Step 2 of 4: acetylglutamate kinase (EC 2.7.2.8). Genes: argB (ASB62_09420, A0A101J502)
  N-acetyl-L-glutamate + ATP = N-acetyl-L-glutamyl 5-phosphate + ADP [RHEA:14629]
Step 3 of 4: N-acetyl-gamma-glutamyl-phosphate reductase (EC 1.2.1.38). Genes: argC (ASB62_09410, A0A101J507)
  N-acetyl-L-glutamate 5-semialdehyde + phosphate + NADP(+) = N-acetyl-L-glutamyl 5-phosphate + NADPH + H(+) [RHEA:21588]
Step 4 of 4: acetylornithine transaminase (EC 2.6.1.11). Genes: argD (ASB62_01965, A0A117MRS8)
  N(2)-acetyl-L-ornithine + 2-oxoglutarate = N-acetyl-L-glutamate 5-semialdehyde + L-glutamate [RHEA:18049]

Not placed at a step:
Other members. Genes: argR (ASB62_09430, A0A101J504)
